Sulfate assimilation in Podarcis muralis

Class: Sulfur metabolism. Proteins placed by automatic annotation (unreviewed entries).

Other members. Genes: PAPSS2 (A0A670IAV8), PAPSS1 (A0A670ITX2)
